One subsystem of phaeogem Aureococcus anophagefferens, a genome-scale metabolic model of Aureococcus anophagefferens: 10 reactions and 31 genes.

reaction | equation | compartment | EC | gene rule | PMID
RXN-16112 | (7Z,10Z,13Z,16Z)-3-oxodocosatetraenoyl-CoA + NADPH + H+ -> NADP+ + (3R,7Z,10Z,13Z,16Z)-3-hydroxydocosatetraenoyl-CoA | cytosol | - | (EGB04436) or (EGB03206) or (EGB12472) or (EGB09646) or (EGB06348) | -
RXN-16113 | (3R,7Z,10Z,13Z,16Z)-3-hydroxydocosatetraenoyl-CoA -> (2E,7Z,10Z,13Z,16Z)-docosapentaenoyl-CoA + H2O | cytosol | - | (EGB10245 and EGB07204) or (EGB06092) | -
RXN-16114 | (2E,7Z,10Z,13Z,16Z)-docosapentaenoyl-CoA + NADPH + H+ -> adrenoyl-CoA + NADP+ | cytosol | - | (EGB03883 and EGB08615) or (EGB05153) or (EGB03161) | -
RXN-17109 | (9Z,12Z,15Z,18Z)-3-oxotetracosatetraenoyl-CoA + NADPH + H+ -> (3R,9Z,12Z,15Z,18Z)-3-hydroxytetracosatetraenoyl-CoA + NADP+ | cytosol | - | (EGB04436) or (EGB03206) or (EGB12472) or (EGB09646) or (EGB06348) | -
RXN-17110 | (3R,9Z,12Z,15Z,18Z)-3-hydroxytetracosatetraenoyl-CoA -> (2E,9Z,12Z,15Z,18Z)-tetracosapentaenoyl-CoA + H2O | cytosol | - | (EGB10245 and EGB07204) or (EGB06092) | -
RXN-17111 | (2E,9Z,12Z,15Z,18Z)-tetracosapentaenoyl-CoA + NADPH + H+ -> (9Z,12Z,15Z,18Z)-tetracosatetraenoyl-CoA + NADP+ | cytosol | - | (EGB03883 and EGB08615) or (EGB05153) or (EGB03161) | -
RXN-17112 | dioxygen + (9Z,12Z,15Z,18Z)-tetracosatetraenoyl-CoA + 2 a ferrocytochrome b5 + 2 H+ -> (6Z,9Z,12Z,15Z,18Z)-tetracosapentaenoyl-CoA + 2 H2O + 2 a ferricytochrome b5 | cytosol | - | EGB08313 and EGB03053 | -
acyl-CoA oxidase | (6Z,9Z,12Z,15Z,18Z)-tetracosapentaenoyl-CoA + dioxygen -> (2E,6Z,9Z,12Z,15Z,18Z)-tetracosahexaenoyl-CoA + hydrogen peroxide | cytosol | - | (EGB09695) or (EGB10607 and EGB03886) or (EGB08535) or (EGB10665) | -
RXN-17114 | (2E,6Z,9Z,12Z,15Z,18Z)-tetracosahexaenoyl-CoA + H2O -> (3S,6Z,9Z,12Z,15Z,18Z)-3-hydroxytetracosapentaenoyl-CoA | cytosol | - | (EGB07797) or (EGB12550) or (EGB08693) or (EGB08265) or (EGB05338 and EGB02766) or (EGB06250) or (EGB04285) or (EGB09950) or (EGB09477) or (EGB09779) | -
rxn07743 | (6Z,9Z,12Z,15Z,18Z)-3-oxotetracosapentaenoyl-CoA + CoA -> (4Z,7Z,10Z,13Z,16Z)-docosapentaenoyl-CoA + acetyl-CoA | cytosol | - | (EGB08693) or (EGB12550) or (EGB09779) or (EGB10089) | -

Genes: EGB04436, EGB03206, EGB12472, EGB09646, EGB06348, EGB10245, EGB07204, EGB06092, EGB03883, EGB08615, EGB05153, EGB03161, EGB08313, EGB03053, EGB09695, EGB10607, EGB03886, EGB08535, EGB10665, EGB07797, EGB12550, EGB08693, EGB08265, EGB05338, EGB02766, EGB06250, EGB04285, EGB09950, EGB09477, EGB09779, EGB10089

Subsystem: (4Z,7Z,10Z,13Z,16Z)-docosapentaenoate biosynthesis (6-desaturase)